Pathway: Mitophagy - animal - Scyliorhinus canicula (smaller spotted catshark)
KEGG pathway scau04137
Organism: Scyliorhinus canicula (smaller spotted catshark) (Eukaryotes > Animals > other Vertebrates > Cartilaginous fishes)
Genes are placed on KEGG's reference pathway by orthology. The organism may not use every step.
Class: Cellular Processes > Transport and catabolism

Interactions and regulation (reference wiring, genes placed by orthology)
  amfra activates the complex of uba52 group (uba52, rps27a, 119976727 [RP-L40e], 119954361 [RP-S27Ae], 119966322 [UBB_C], 119975196 [UBB_C]) + mfn2 group (mfn2, rhot1a, rhot2, fkbp8, fkbp16, tomm70, 119976624 [MFN1], 119963670 [FKBP8], 119977413 [FKBP8]) by ubiquitination.
  smurf2/smurf1 activates the complex of uba52 group + mfn2 group by ubiquitination.
  traf2b activates the complex of uba52 group + mfn2 group by ubiquitination.
  The complex of pink1 + 119974471 [TOM40] + tomm70 + 119954655 [TOM20]/119973550 [TOM20] + tomm7 activates siah1, 119956752 [ARIH1] and becn1.
  The complex of pink1 + 119974471 [TOM40] + tomm70 + 119954655 [TOM20]/119973550 [TOM20] + tomm7 activates prkn by phosphorylation.
  119956752 [ARIH1] activates the complex of uba52 group + mfn2 group by ubiquitination.
  siah1 activates the complex of uba52 group + mfn2 group by ubiquitination.
  prkn activates the complex of uba52 group + mfn2 group by ubiquitination.
  prkn inhibits mfn2.
  pink1 activates bcl2l1 by phosphorylation.
  bcl2l1 inhibits pgam5.
  pgam5 inhibits fundc2/fundc1 by dephosphorylation.
  fundc2/fundc1 binds gabarapl2 group (gabarapl2, map1lc3b, 119964516 [GABARAP], 119969676 [MAP1LC], 119976004 [MAP1LC]).
  huwe1 activates the complex of uba52 group + mfn2 group by ubiquitination.
  mul2/mul1 activates the complex of uba52 group + mfn2 group by ubiquitination.
  119955005 [TBK1]/119978681 [TBK1] activates sqstm1 and optn by phosphorylation.
  sqstm1 binds gabarapl2 group.
  optn binds gabarapl2 group.
  usp8 activates prkn.
  119954635 [USP15] inhibits mfn2 group.
  mfn2 group binds calcoco2/119966079 [TAX1BP1], sqstm1, optn and nbr1a.
  calcoco2/119966079 [TAX1BP1] binds gabarapl2 group.
  nbr1a binds gabarapl2 group.
  usp30 inhibits mfn2 group.
  csnk2a2b group (csnk2a2b, csnk2b, zgc:86598, 119969700 [CSNK2A]) inhibits fundc2/fundc1 by phosphorylation.
  src inhibits fundc2/fundc1 by phosphorylation.
  ulk1b activates fundc2/fundc1 and bnip3/119963844 [BNIP3] by phosphorylation.
  bnip3/119963844 [BNIP3] binds gabarapl2 group.
  eif2ak3 activates eif2s1b by phosphorylation.
  eif2s1b activates 119956398 [ATF4].
  119956398 [ATF4] induces expression of prkn.
  nras group (nras, mrasa, rras2, 119971816 [HRAS], 119956283 [RRAS2]) indirectly activates hif1aa/119957722 [HIF1A].
  hif1aa/119957722 [HIF1A] induces expression of bnip3/119963844 [BNIP3].
  mapk8a/mapk10/119965253 [JNK] activates jun by phosphorylation.
  e2f1 induces expression of bnip3/119963844 [BNIP3].
  fkbp8 group (fkbp8, fkbp16, 119963670 [FKBP8], 119977413 [FKBP8]) binds gabarapl2 group.
  mul2/mul1 binds gabarapl2 group.
  119955213 [SAM50] binds gabarapl2 group.
  nlrx1 binds gabarapl2 group.
  mtx2/mtx3/119958644 [MTX] binds gabarapl2 group.
  rabgef1 activates rab5b group (rab5b, 119966342 [RAB5A], 119958112 [RAB5B], 119954547 [RAB5C]).
  The complex of mon1a/119955788 [MON1] + ccz1 activates rab7a/119955862 [RAB7A]/119978806 [RAB7B].
  fis1 activates tbc1d15/tbc1d17/119970087 [TBC1D15].
  tbc1d15/tbc1d17/119970087 [TBC1D15] activates rab7a/119955862 [RAB7A]/119978806 [RAB7B].

Genes
  119971816: GTPase HRas [K02833]
  uba52 (119967843): ubiquitin-large subunit ribosomal protein L40e [K02927]
  119976727: ubiquitin-large subunit ribosomal protein L40e [K02927]
  119954361: ubiquitin-40S ribosomal protein S27a-like [K02977]
  rps27a (119972709): (RefSeq) ubiquitin-ribosomal protein eS31 fusion protein [K02977]
  zgc:86598 (119966649): (RefSeq) STKc_CK2_alpha domain-containing protein [K03097; EC 2.7.11.1]
  119969700: casein kinase II subunit alpha isoform X1 [K03097; EC 2.7.11.1]
  csnk2a2b (119970893): (RefSeq) casein kinase II subunit alpha' [K03097; EC 2.7.11.1]
  csnk2b (119976414): casein kinase II subunit beta [K03115]
  traf2b (119955486): TNF receptor-associated factor 2 [K03173; EC 2.3.2.27]
  eif2s1b (119957454): translation initiation factor 2 subunit 1 [K03237]
  119956398: cyclic AMP-dependent transcription factor ATF-4 [K04374]
  mapk8a (119956050): mitogen-activated protein kinase 8 isoform X1 [K04440; EC 2.7.11.24]
  mapk10 (119963123): (RefSeq) mitogen-activated protein kinase 10 isoform X1 [K04440; EC 2.7.11.24]
  119965253: mitogen-activated protein kinase 9 [K04440; EC 2.7.11.24]
  jun (119964624): transcription factor AP-1 [K04448]
  siah1 (119971299): E3 ubiquitin-protein ligase SIAH1 [K04506; EC 2.3.2.27]
  prkn (119969625): parkin [K04556; EC 2.3.2.31]
  bcl2l1 (119969359): Bcl-2-like 1 (apoptosis regulator Bcl-X) [K04570]
  smurf2 (119953148): E3 ubiquitin ligase SMURF1/2 [K04678; EC 2.3.2.26]
  smurf1 (119978054): E3 ubiquitin ligase SMURF1/2 [K04678; EC 2.3.2.26]
  119955005: LOW QUALITY PROTEIN: serine/threonine-protein kinase TBK1-like [K05410; EC 2.7.11.10]
  119978681: serine/threonine-protein kinase TBK1-like [K05410; EC 2.7.11.10]
  pink1 (119950918): (RefSeq) serine/threonine-protein kinase PINK1, mitochondrial isoform X1 [K05688; EC 2.7.11.1]
  src (119969619): proto-oncogene tyrosine-protein kinase Src-like isoform X1 [K05704; EC 2.7.10.2]
  mfn2 (119979403): mitofusin 2 [K06030; EC 3.6.5.-]
  119955213: outer membrane protein insertion porin family [K07277]
  nras (119978000): (RefSeq) GTPase NRas [K07828]
  119956283: ras-related protein R-Ras2-like [K07830]
  rras2 (119971864): (RefSeq) ras-related protein R-Ras2 isoform X1 [K07830]
  mrasa (119962137): Ras-related protein M-Ras [K07831]
  rhot1a (119952835): mitochondrial Rho GTPase 1 [K07870; EC 3.6.5.-]
  rhot2 (119978227): mitochondrial Rho GTPase 2 [K07871; EC 3.6.5.-]
  119966342: ras-related protein Rab-5A [K07887]
  119958112: ras-related protein Rab-5B [K07888]
  rab5b (119961760): (RefSeq) ras-related protein Rab-5B [K07888]
  119954547: ras-related protein Rab-5C [K07889]
  119955862: ras-related protein rab7-like [K07897; EC 3.6.5.2]
  rab7a (119973729): (RefSeq) ras-related protein Rab-7a [K07897; EC 3.6.5.2]
  119978806: Ras-related protein Rab-7B [K07898]
  hif1aa (119952016): hypoxia-inducible factor 1 alpha [K08268]
  119957722: hypoxia-inducible factor 1 alpha [K08268]
  becn1 (119953898): beclin [K08334]
  119964516: GABA(A) receptor-associated protein [K08341]
  gabarapl2 (119971192): GABA(A) receptor-associated protein [K08341]
  119966322: LOW QUALITY PROTEIN: polyubiquitin-B-like [K08770]
  119975196: polyubiquitin-C [K08770]
  eif2ak3 (119963872): (RefSeq) LOW QUALITY PROTEIN: eukaryotic translation initiation factor 2-alpha kinase 3 [K08860; EC 2.7.11.1]
  foxo3b (119967112): forkhead box protein O3 [K09408]
  fkbp8 (119953396): FK506-binding protein 8 [K09574; EC 5.2.1.8]
  119963670: FK506-binding protein 8 [K09574; EC 5.2.1.8]
  fkbp16 (119974377): FK506-binding protein 8 [K09574; EC 5.2.1.8]
  119977413: FK506-binding protein 8 [K09574; EC 5.2.1.8]
  119969676: microtubule-associated proteins 1A/1B light chain 3A [K10435]
  map1lc3b (119971239): (RefSeq) microtubule-associated proteins 1A/1B light chain 3B [K10435]
  119976004: microtubule-associated proteins 1A/1B light chain 3C-like [K10435]
  huwe1 (119955894): E3 ubiquitin-protein ligase HUWE1 [K10592; EC 2.3.2.26]
  amfra (119971466): E3 ubiquitin-protein ligase AMFR [K10636; EC 2.3.2.36]
  119974471: mitochondrial import receptor subunit TOM40 [K11518]
  usp8 (119974208): ubiquitin carboxyl-terminal hydrolase 8 [K11839; EC 3.4.19.12]
  usp30 (119975181): ubiquitin carboxyl-terminal hydrolase 30 [K11851; EC 3.4.19.12]
  119956752: ariadne-1 [K11968; EC 2.3.2.31]
  nlrx1 (119954189): NLR family member X1 [K12653]
  119957078: transitional endoplasmic reticulum ATPase-like isoform X1 [K13525]
  vcp (119962764): (RefSeq) transitional endoplasmic reticulum ATPase [K13525]
  sqstm1 (119965433): (RefSeq) sequestosome-1 [K14381]
  bnip3 (119950770): BCL2/adenovirus E1B 19 kDa protein-interacting protein 3 [K15464]
  119963844: BCL2/adenovirus E1B 19 kDa protein-interacting protein 3 [K15464]
  pgam5 (119971729): serine/threonine-protein phosphatase PGAM5 [K15637; EC 3.1.3.16]
  mul2 (119976395): E3 ubiquitin-protein ligase MUL1 [K15688; EC 2.3.2.27]
  mul1 (119979334): E3 ubiquitin-protein ligase MUL1 [K15688; EC 2.3.2.27]
  e2f1 (119969686): transcription factor E2F1 [K17454]
  tomm70 (119968853): mitochondrial import receptor subunit TOM70 [K17768]
  119954655: mitochondrial import receptor subunit TOM20 homolog isoform X1 [K17770]
  119973550: mitochondrial import receptor subunit TOM20 homolog [K17770]
  tomm7 (119966146): mitochondrial import receptor subunit TOM7 [K17771]
  119958644: metaxin [K17776]
  mtx2 (119961870): metaxin [K17776]
  mtx3 (119970638): metaxin [K17776]
  atg9a (119962235): autophagy-related protein 9 [K17907]
  atg9b (119972895): autophagy-related protein 9 [K17907]
  fis1 (119953883): mitochondrial fission 1 protein [K17969]
  fundc2 (119951452): FUN14 domain-containing protein 1 [K17986]
  fundc1 (119968995): FUN14 domain-containing protein 1 [K17986]
  nbr1a (119953902): next to BRCA1 gene 1 protein [K17987]
  tbc1d17 (119956350): TBC1 domain family member 17 [K19945]
  optn (119973577): optineurin [K19946]
  rabgef1 (119974852): Rab5 GDP/GTP exchange factor [K20131]
  tbc1d15 (119954671): TBC1 domain family member 15 [K20168]
  119970087: TBC1 domain family member 15 [K20168]
  119955788: vacuolar fusion protein MON1 [K20195]
  mon1a (119973852): vacuolar fusion protein MON1 [K20195]
  119954635: ubiquitin carboxyl-terminal hydrolase 15 [K21343; EC 3.4.19.12]
  calcoco2 (119954162): Tax1-binding protein 1 [K21347]
  119966079: Tax1-binding protein 1 [K21347]
  119976624: mitofusin 1 [K21356; EC 3.6.5.-]
  ulk1b (119969635): (RefSeq) serine/threonine-protein kinase ULK1 isoform X1 [K21357; EC 2.7.11.1]
  ccz1 (119978141): vacuolar fusion protein CCZ1, animal type [K27045]
